A KEGG organism pathway
Organism: Pontibacillus chungwhensis (Prokaryotes > Bacteria > Bacilli > Pontibacillus)
Derived from the reference map by orthology, which does not show that the pathway is active here.

[Reaction sequence 1]
Step 1: GTP => 2,5-Diamino-6-(5-phospho-D-ribosylamino)pyrimidin-4(3H)-one. GTP + 4 H2O <=> Formate + 2,5-Diamino-6-(5-phospho-D-ribosylamino)pyrimidin-4(3H)-one + 2 Orthophosphate (R00425, EC 3.5.4.25). Catalysed by 3,4-dihydroxy 2-butanone 4-phosphate synthase / GTP cyclohydrolase II: QNI29_19960.
Step 2: 2,5-Diamino-6-(5-phospho-D-ribosylamino)pyrimidin-4(3H)-one => 5-Amino-6-(5'-phosphoribosylamino)uracil. 2,5-Diamino-6-(5-phospho-D-ribosylamino)pyrimidin-4(3H)-one + H2O <=> 5-Amino-6-(5'-phosphoribosylamino)uracil + Ammonia (R03459, EC 3.5.4.26). Catalysed by diaminohydroxyphosphoribosylaminopyrimidine deaminase / 5-amino-6-(5-phosphoribosylamino)uracil reductase: ribD (QNI29_19970).
Step 3: 5-Amino-6-(5'-phosphoribosylamino)uracil => 5-Amino-6-(5'-phospho-D-ribitylamino)uracil. 5-Amino-6-(5'-phospho-D-ribitylamino)uracil + NADP+ <=> 5-Amino-6-(5'-phosphoribosylamino)uracil + NADPH + H+ (R03458, EC 1.1.1.193). Catalysed by diaminohydroxyphosphoribosylaminopyrimidine deaminase / 5-amino-6-(5-phosphoribosylamino)uracil reductase: ribD.
Step 4: 5-Amino-6-(5'-phospho-D-ribitylamino)uracil => 5-Amino-6-(1-D-ribitylamino)uracil. 5-Amino-6-(5'-phospho-D-ribitylamino)uracil + H2O <=> 5-Amino-6-(1-D-ribitylamino)uracil + Orthophosphate (R07280, EC 3.1.3.104). Catalysed by 5-amino-6-(5-phospho-D-ribitylamino)uracil phosphatase: QNI29_04905, QNI29_20520.
Step 5: New starting compound: D-Ribulose 5-phosphate => L-3,4-Dihydroxybutan-2-one 4-phosphate. D-Ribulose 5-phosphate <=> L-3,4-Dihydroxybutan-2-one 4-phosphate + Formate (R07281, EC 4.1.99.12). Catalysed by 3,4-dihydroxy 2-butanone 4-phosphate synthase / GTP cyclohydrolase II: QNI29_19960.
Step 6: 5-Amino-6-(1-D-ribitylamino)uracil + L-3,4-Dihydroxybutan-2-one 4-phosphate => 6,7-Dimethyl-8-(D-ribityl)lumazine. 5-Amino-6-(1-D-ribitylamino)uracil + L-3,4-Dihydroxybutan-2-one 4-phosphate <=> 6,7-Dimethyl-8-(D-ribityl)lumazine + 2 H2O + Orthophosphate (R04457, EC 2.5.1.78). Catalysed by 6,7-dimethyl-8-ribityllumazine synthase: ribE (QNI29_19955).
Step 7: 6,7-Dimethyl-8-(D-ribityl)lumazine => Riboflavin. 2 6,7-Dimethyl-8-(D-ribityl)lumazine <=> Riboflavin + 5-Amino-6-(1-D-ribitylamino)uracil (R00066, EC 2.5.1.9). Catalysed by riboflavin synthase: ribE (QNI29_19965).
Step 8: Riboflavin => FMN. ATP + Riboflavin <=> ADP + FMN (R00549, EC 2.7.1.26). Catalysed by riboflavin kinase / FMN adenylyltransferase: ribF (QNI29_10200).
Step 9: FMN => FAD. ATP + FMN <=> Diphosphate + FAD (R00161, EC 2.7.7.2). Catalysed by riboflavin kinase / FMN adenylyltransferase: ribF.

[Further reactions]
- FMN => Reduced FMN. Reduced FMN + NADP+ <=> FMN + NADPH + H+ (R05706, EC 1.5.1.38). Catalysed by FMN reductase (NADPH): nfsA (QNI29_08740).
- Dimethylallyl diphosphate => Dimethylallyl phosphate. Dimethylallyl diphosphate + H2O <=> Dimethylallyl phosphate + Orthophosphate (R12896, EC 3.6.1.-). Catalysed by ADP-ribose diphosphatase: QNI29_11960, QNI29_13860.
- Prenol => Dimethylallyl phosphate. Prenol + ATP <=> Dimethylallyl phosphate + ADP (R12897, EC 2.7.1.-). Catalysed by hydroxyethylthiazole kinase: thiM (QNI29_07895).

Name of this pathway: Riboflavin metabolism - Pontibacillus chungwhensis
KEGG pathway pchu00740
Class: Metabolism > Metabolism of cofactors and vitamins

[Modules complete in this genome]
- Riboflavin biosynthesis, plants and bacteria, GTP => riboflavin/FMN/FAD (M00125)
